Breast cancer - Sarcophilus harrisii (Tasmanian devil)
KEGG pathway shr05224
Organism: Sarcophilus harrisii (Tasmanian devil) (Eukaryotes > Animals > Mammals > other Metatheria)
Derived from the reference map by orthology, which does not show that the pathway is active here.
Class: Human Diseases > Cancer: specific types

Breast cancer is the leading cause of cancer death among women worldwide. The vast majority of breast cancers are carcinomas that originate from cells lining the milk-forming ducts of the mammary gland. The molecular subtypes of breast cancer, which are based on the presence or absence of hormone receptors (estrogen and progesterone subtypes) and human epidermal growth factor receptor-2 (HER2), include: hormone receptor positive and HER2 negative (luminal A subtype), hormone receptor positive and HER2 positive (luminal B subtype), hormone receptor negative and HER2 positive (HER2 positive), and hormone receptor negative and HER2 negative (basal-like or triple-negative breast cancers (TNBCs)). Hormone receptor positive breast cancers are largely driven by the estrogen/ER pathway. In HER2 positive breast tumours, HER2 activates the PI3K/AKT and the RAS/RAF/MAPK pathways, and stimulate cell growth, survival and differentiation. In patients suffering from TNBC, the deregulation of various signalling pathways (Notch and Wnt/beta-catenin), EGFR protein have been confirmed. In the case of breast cancer only 8% of all cancers are hereditary, a phenomenon linked to genetic changes in BRCA1 or BRCA2. Somatic mutations in only three genes (TP53, PIK3CA and GATA3) occurred at >10% incidence across all breast cancers.

Interactions and regulation (reference wiring, genes placed by orthology)
Estradiol-17beta binds the complex of NCOA1/NCOA3 + FOS/JUN/SP1 + ESR1/ESR2.
ESR1/ESR2 induces expression of CCND1 and MYC.
Estradiol-17beta binds ESR1/ESR2.
Progesterone binds PGR.
Estradiol-17beta binds the complex of NCOA1/NCOA3 + ESR1/ESR2.
Progesterone binds the complex of PGR + NCOA1/NCOA3.
FGF1 group (FGF1, FGF2, FGF22, FGF9, FGF4, FGF3, FGF18, FGF20, FGF8, FGF7, FGF5, FGF17, FGF6, FGF16, FGF10, FGF19, FGF21, FGF23) activates FGFR1.
FGFR1 activates SHC1 group (SHC1, SHC2, SHC3, SHC4) and PIK3CB group (PIK3CB, PIK3CA, PIK3CD, PIK3R1, PIK3R2, PIK3R3).
SHC1 group activates GRB2.
GRB2 activates SOS1/SOS2.
SOS1/SOS2 activates HRAS group (HRAS, KRAS, NRAS, 100929168 [HRAS], 100927252 [KRAS], 100929426 [KRAS]).
HRAS group activates ARAF/BRAF/RAF1.
ARAF/BRAF/RAF1 activates MAP2K1/MAP2K2 by phosphorylation.
MAP2K1/MAP2K2 activates MAPK1/MAPK3 by phosphorylation.
PIK3CB group activates Phosphatidylinositol-3,4,5-trisphosphate.
Phosphatidylinositol-3,4,5-trisphosphate activates AKT3/AKT1/AKT2.
AKT3/AKT1/AKT2 indirectly activates MTOR.
MTOR activates RPS6KB1/RPS6KB2.
ERBB2 activates SHC1 group and PIK3CB group.
PTEN inhibits Phosphatidylinositol-3,4,5-trisphosphate by dephosphorylation.
PGR induces expression of WNT1/WNT4 and TNFSF11.
IGF1 activates IGF1R.
IGF1R activates SHC1 group and PIK3CB group.
EGF activates EGFR.
EGFR activates SHC1 group and PIK3CB group.
TP53 has lost its interaction with CDKN1A, GADD45B/GADD45G/GADD45A, BAK1, DDB2 and POLK.
The complex of CDK4/CDK6 + CCND1 phosphorylates RB1.
RB1 dissociates from E2F1/E2F2/E2F3.
JAG1/JAG2 activates NOTCH1/NOTCH2/NOTCH3.
NOTCH1/NOTCH2/NOTCH3 induces expression of ERBB2, HES1 group (HES1, HES4, 100933566 [HES5], 100933821 [HES5]), HEYL/HEY2/HEY1 and FLT4.
HES1 group induces expression of CCND1, CDKN1A, MYC, NFKB2 and ERBB2.
HEYL/HEY2/HEY1 induces expression of CCND1, CDKN1A, MYC, NFKB2 and ERBB2.
KIT activates SHC1 group and PIK3CB group.
DLL1/DLL4 activates NOTCH1/NOTCH2/NOTCH3.
WNT2 group (WNT2, WNT2B, WNT3A, WNT3, WNT4, WNT5A, WNT5B, WNT6, WNT7B, WNT7A, WNT8A, WNT8B, WNT9A, WNT9B, WNT10A, WNT10B, WNT11, WNT16, WNT1) activates the complex of LRP5/LRP6 + FZD1 group (FZD1, FZD7, FZD2, FZD3, FZD4, FZD5, FZD8, FZD6, FZD10).
FZD1 group activates DVL2/DVL3/DVL1.
DVL2/DVL3/DVL1 inhibits GSK3B.
GSK3B inhibits CTNNB1 by phosphorylation.
GSK3B binds AXIN1/AXIN2.
AXIN1/AXIN2 binds APC/APC2.
CTNNB1 binds CSNK1A1 group (CSNK1A1, 100919354 [CSNK1A], 100924173 [CSNK1A], 105751130 [CSNK1A]).
CTNNB1 activates TCF7 group (TCF7, TCF7L1, TCF7L2, LEF1).
TCF7 group induces expression of MYC and CCND1.
105749059 [FRAT1]/100930993 [FRAT2] binds DVL2/DVL3/DVL1.

Genes
ESR1 (100935401): estrogen receptor isoform X1 [K08550]
ESR2 (100915121): estrogen receptor beta [K08551]
NCOA1 (100924872): nuclear receptor coactivator 1 isoform X1 [K09101; EC 2.3.1.48]
NCOA3 (100923646): nuclear receptor coactivator 3 isoform X2 [K11256; EC 2.3.1.48]
FOS (100924435): proto-oncogene c-Fos [K04379]
JUN (116423739): transcription factor AP-1 [K04448]
SP1 (100930024): transcription factor Sp1 isoform X1 [K04684]
CCND1 (100917462): G1/S-specific cyclin-D1 [K04503]
MYC (100921308): myc proto-oncogene protein [K04377]
PGR (100932349): progesterone receptor isoform X1 [K08556]
WNT1 (100928059): proto-oncogene Wnt-1 [K03209]
WNT4 (100925510): protein Wnt-4 isoform X1 [K00408]
TNFSF11 (105750026): tumor necrosis factor ligand superfamily member 11 [K05473]
ERBB2 (100914727): receptor tyrosine-protein kinase erbB-2 isoform X1 [K05083; EC 2.7.10.1]
FGF1 (100929695): fibroblast growth factor 1 isoform X1 [K18496]
FGF2 (100934542): fibroblast growth factor 2 [K18497]
FGF22 (100915656): fibroblast growth factor 22 [K04358]
FGF9 (100920456): fibroblast growth factor 9 [K04358]
FGF4 (100921812): fibroblast growth factor 4 [K04358]
FGF3 (100922075): fibroblast growth factor 3 [K04358]
FGF18 (100923118): fibroblast growth factor 18 [K04358]
FGF20 (100925286): fibroblast growth factor 20 [K04358]
FGF8 (100925381): fibroblast growth factor 8 isoform X3 [K04358]
FGF7 (100925383): fibroblast growth factor 7 [K04358]
FGF5 (100928224): fibroblast growth factor 5 [K04358]
FGF17 (100932059): fibroblast growth factor 17 [K04358]
FGF6 (100934722): fibroblast growth factor 6 [K04358]
FGF16 (100934743): fibroblast growth factor 16 [K04358]
FGF10 (116423189): fibroblast growth factor 10 [K04358]
FGF19 (100916676): fibroblast growth factor 19 [K22603]
FGF21 (100931317): fibroblast growth factor 21 [K22429]
FGF23 (100914586): fibroblast growth factor 23 [K22428]
FGFR1 (100914347): fibroblast growth factor receptor 1 isoform X1 [K04362; EC 2.7.10.1]
IGF1 (100918816): insulin-like growth factor I isoform X1 [K05459]
IGF1R (100916673): insulin-like growth factor 1 receptor [K05087; EC 2.7.10.1]
EGF (100933169): pro-epidermal growth factor isoform X1 [K04357]
EGFR (100914017): epidermal growth factor receptor isoform X1 [K04361; EC 2.7.10.1]
KIT (100929346): mast/stem cell growth factor receptor Kit isoform X2 [K05091; EC 2.7.10.1]
SHC1 (100926921): SHC-transforming protein 1 isoform X4 [K06279]
SHC2 (100917745): SHC-transforming protein 2 isoform X1 [K17447]
SHC3 (100914800): SHC-transforming protein 3 isoform X1 [K17448]
SHC4 (100927458): SHC-transforming protein 4 isoform X1 [K17449]
GRB2 (100928380): growth factor receptor-bound protein 2 [K04364]
SOS1 (100931009): son of sevenless homolog 1 isoform X2 [K03099]
SOS2 (100932999): son of sevenless homolog 2 isoform X1 [K03099]
100929168: ras-like protein [K02833]
HRAS (116419913): GTPase HRas [K02833]
KRAS (100915526): GTPase KRas isoform X1 [K07827]
100927252: ras-related protein Rab-26-like [K07827]
100929426: ras protein let-60-like [K07827]
NRAS (100928986): GTPase NRas [K07828]
ARAF (100913901): serine/threonine-protein kinase A-Raf [K08845; EC 2.7.11.1]
BRAF (100934801): serine/threonine-protein kinase B-raf isoform X1 [K04365; EC 2.7.11.1]
RAF1 (100935202): RAF proto-oncogene serine/threonine-protein kinase isoform X2 [K04366; EC 2.7.11.1]
MAP2K1 (100921899): dual specificity mitogen-activated protein kinase kinase 1 isoform X1 [K04368; EC 2.7.12.2]
MAP2K2 (100917396): dual specificity mitogen-activated protein kinase kinase 2 isoform X1 [K04369; EC 2.7.12.2]
MAPK1 (100913231): mitogen-activated protein kinase 1 isoform X1 [K04371; EC 2.7.11.24]
MAPK3 (100934330): mitogen-activated protein kinase 3 [K04371; EC 2.7.11.24]
PIK3CB (100929811): phosphatidylinositol 4,5-bisphosphate 3-kinase catalytic subunit beta isoform [K00922; EC 2.7.1.153]
PIK3CA (100932099): phosphatidylinositol 4,5-bisphosphate 3-kinase catalytic subunit alpha isoform [K00922; EC 2.7.1.153]
PIK3CD (105749979): phosphatidylinositol 4,5-bisphosphate 3-kinase catalytic subunit delta isoform [K00922; EC 2.7.1.153]
PIK3R1 (100924976): phosphatidylinositol 3-kinase regulatory subunit alpha isoform X2 [K02649]
PIK3R2 (100926892): phosphatidylinositol 3-kinase regulatory subunit beta [K02649]
PIK3R3 (100935230): phosphatidylinositol 3-kinase regulatory subunit gamma isoform X1 [K02649]
PTEN (100927199): phosphatidylinositol 3,4,5-trisphosphate 3-phosphatase and dual-specificity protein phosphatase PTEN [K01110; EC 3.1.3.16, 3.1.3.48, 3.1.3.67]
AKT3 (100913262): RAC-gamma serine/threonine-protein kinase [K04456; EC 2.7.11.1]
AKT1 (100917987): RAC-alpha serine/threonine-protein kinase [K04456; EC 2.7.11.1]
AKT2 (100925440): RAC-beta serine/threonine-protein kinase [K04456; EC 2.7.11.1]
MTOR (100931480): serine/threonine-protein kinase mTOR isoform X1 [K07203; EC 2.7.11.1]
RPS6KB1 (100930707): ribosomal protein S6 kinase beta-1 isoform X2 [K04688; EC 2.7.11.1]
RPS6KB2 (100935081): ribosomal protein S6 kinase beta-2 isoform X1 [K04688; EC 2.7.11.1]
JAG1 (100931367): protein jagged-1 [K06052]
JAG2 (100921475): protein jagged-2 isoform X1 [K21635]
DLL1 (100919868): delta-like protein 1 [K06051]
DLL4 (100933691): delta-like protein 4 isoform X1 [K06051]
NOTCH1 (100928250): neurogenic locus notch homolog protein 1 [K02599]
NOTCH2 (100919958): neurogenic locus notch homolog protein 2 [K20994]
NOTCH3 (100926977): neurogenic locus notch homolog protein 3 [K20995]
HES1 (111720114): transcription factor HES-1 [K06054]
HES4 (116422873): transcription factor HES-4 [K06054]
100933566: transcription factor HES-5 [K06055]
100933821: transcription factor HES-5-like [K06055]
HEYL (100916286): hairy/enhancer-of-split related with YRPW motif-like protein [K09091]
HEY2 (100918295): hairy/enhancer-of-split related with YRPW motif protein 2 [K09091]
HEY1 (100922275): hairy/enhancer-of-split related with YRPW motif protein 1 [K09091]
FLT4 (100932306): vascular endothelial growth factor receptor 3 [K05097; EC 2.7.10.1]
CDKN1A (100926666): cyclin-dependent kinase inhibitor 1 [K06625]
NFKB2 (100923463): nuclear factor NF-kappa-B p100 subunit [K04469]
WNT2 (100918306): protein Wnt-2 isoform X3 [K00182]
WNT2B (100918389): protein Wnt-2b [K00182]
WNT3A (100914628): protein Wnt-3a [K00312]
WNT3 (100935307): proto-oncogene Wnt-3 [K00312]
WNT5A (100917926): protein Wnt-5a [K00444]
WNT5B (100924415): protein Wnt-5b [K00444]
WNT6 (100933826): protein Wnt-6 [K00445]
WNT7B (100925362): protein Wnt-7b [K00572]
WNT7A (100931119): protein Wnt-7a [K00572]
WNT8A (100923381): protein Wnt-8a [K00714]
WNT8B (100934290): protein Wnt-8b [K00714]
WNT9A (100914365): protein Wnt-9a [K01064]
WNT9B (100919162): LOW QUALITY PROTEIN: protein Wnt-9b [K01064]
WNT10A (100917765): protein Wnt-10a [K01357]
WNT10B (100932979): protein Wnt-10b isoform X2 [K01357]
WNT11 (100913767): protein Wnt-11 [K01384]
WNT16 (100921973): protein Wnt-16 [K01558]
FZD1 (100921540): frizzled-1 [K02432]
FZD7 (100923425): frizzled-7 [K02432]
FZD2 (100932536): frizzled-2 [K02235]
FZD3 (100919821): frizzled-3 isoform X1 [K02329]
FZD4 (100919498): frizzled-4 [K02354]
FZD5 (100916636): frizzled-5 [K02375]
FZD8 (111721152): frizzled-8 [K02375]
FZD6 (100919476): frizzled-6 isoform X1 [K02376]
FZD10 (100914963): frizzled-10 [K02842]
LRP5 (100916936): low-density lipoprotein receptor-related protein 5 [K03068]
LRP6 (100930633): low-density lipoprotein receptor-related protein 6 [K03068]
DVL2 (100931932): segment polarity protein dishevelled homolog DVL-2 [K02353]
DVL3 (100932119): segment polarity protein dishevelled homolog DVL-3 [K02353]
DVL1 (100932600): segment polarity protein dishevelled homolog DVL-1 [K02353]
105749059: proto-oncogene FRAT1 [K03069]
100930993: GSK-3-binding protein FRAT2 [K03096]
GSK3B (100920192): glycogen synthase kinase-3 beta isoform X1 [K03083; EC 2.7.11.26]
AXIN1 (100923576): axin-1 isoform X1 [K02157]
AXIN2 (100933740): axin-2 isoform X1 [K04385]
APC (100915224): adenomatous polyposis coli protein isoform X1 [K02085]
APC2 (100925931): adenomatous polyposis coli protein 2 isoform X1 [K02085]
CTNNB1 (100930636): catenin beta-1 isoform X1 [K02105]
CSNK1A1 (100915381): casein kinase I isoform X1 [K08957; EC 2.7.11.1]
100919354: casein kinase I-like [K08957; EC 2.7.11.1]
100924173: casein kinase I-like [K08957; EC 2.7.11.1]
105751130: LOW QUALITY PROTEIN: casein kinase I [K08957; EC 2.7.11.1]
TCF7 (100930141): transcription factor 7 isoform X1 [K02620]
TCF7L1 (100922609): transcription factor 7-like 1 [K04490]
TCF7L2 (100922675): transcription factor 7-like 2 isoform X11 [K04491]
LEF1 (100934638): lymphoid enhancer-binding factor 1 isoform X1 [K04492]
TP53 (100922473): cellular tumor antigen p53 isoform X1 [K04451]
GADD45B (100920439): growth arrest and DNA damage-inducible protein GADD45 beta [K04402]
GADD45G (100926902): growth arrest and DNA damage-inducible protein GADD45 gamma [K04402]
GADD45A (116423727): growth arrest and DNA damage-inducible protein GADD45 alpha [K04402]
BAK1 (100916731): bcl-2 homologous antagonist/killer isoform X2 [K14021]
DDB2 (100916232): DNA damage-binding protein 2 [K10140]
POLK (100923657): DNA polymerase kappa isoform X1 [K03511; EC 2.7.7.7]
CDK4 (100932899): cyclin-dependent kinase 4 [K02089; EC 2.7.11.22]
CDK6 (100924154): cyclin-dependent kinase 6 [K02091; EC 2.7.11.22]
RB1 (100914196): retinoblastoma-associated protein [K06618]
E2F1 (116421696): transcription factor E2F1 isoform X1 [K17454]
E2F2 (100921594): transcription factor E2F2 [K09389]
E2F3 (100934669): transcription factor E2F3 isoform X1 [K06620]
BRCA1 (100914310): breast cancer type 1 susceptibility protein isoform X1 [K10605; EC 2.3.2.27]
BRCA2 (100915673): breast cancer type 2 susceptibility protein [K08775]

Compounds on the reference map, across all species
Progesterone; Estradiol-17beta; Phosphatidylinositol-3,4,5-trisphosphate

Related pathways
Homologous recombination; MAPK signaling pathway; Cell cycle; p53 signaling pathway; PI3K-Akt signaling pathway; Wnt signaling pathway; Notch signaling pathway; Estrogen signaling pathway
